Tetrahydrofolate interconversion in Chryseobacterium flavum

Class: One-carbon metabolism. Proteins placed by automatic annotation (unreviewed entries).

Member: glycine hydroxymethyltransferase (EC 2.1.2.1). Genes: glyA (DRF59_15495, A0A3D9CIT6)
  (6R)-5,10-methylene-5,6,7,8-tetrahydrofolate + glycine + H2O = (6S)-5,6,7,8-tetrahydrofolate + L-serine [RHEA:15481]
Member: methylenetetrahydrofolate reductase (NADH) (EC 1.5.1.54); methylenetetrahydrofolate reductase [NAD(P)H] (EC 1.5.1.20). Genes: metF (DRF59_02100, A0A3D9CSJ0)
  (6S)-5-methyl-5,6,7,8-tetrahydrofolate + NAD(+) = (6R)-5,10-methylene-5,6,7,8-tetrahydrofolate + NADH + H(+) [RHEA:19821]
Member: methylenetetrahydrofolate dehydrogenase (NADP(+)) (EC 1.5.1.5); methenyltetrahydrofolate cyclohydrolase (EC 3.5.4.9). Genes: folD (DRF59_04575, A0A3D9CRG7)
  (6R)-5,10-methylene-5,6,7,8-tetrahydrofolate + NADP(+) = (6R)-5,10-methenyltetrahydrofolate + NADPH [RHEA:22812]
  (6R)-5,10-methenyltetrahydrofolate + H2O = (6R)-10-formyltetrahydrofolate + H(+) [RHEA:23700]
